Organism: Rattus norvegicus (translated from human by orthology)

Regulation collected from pathway and interaction resources:
1. Phosphorylation at Ser195 by Nek9 [HPRD, PhosphoNetworks, PhosphoSite, SIGNOR, phosphoELM; PMID 12840024]

Target: Nek7
Identifier: D3ZBE5
Protein name: Serine/threonine-protein kinase Nek7